Pyrimidine catabolism in Lactobacillus intestinalis ERR2221123
Subsystem of AGORA2 Lactobacillus intestinalis ERR2221123, a genome-scale metabolic model of Lactobacillus intestinalis ERR2221123, version 2.01. It holds 8 reactions and 5 genes.
Reactions are grouped by the subsystem they have in other AGORA2 strains.

reaction | equation | compartment | EC | gene rule | PMID
DCMPDA: DCMP Deaminase | dCMP + Water + proton <-> dUMP + Ammonium | cytoplasm | 3.5.4.12 | ERR2221123.contigs.RAST.CDS.375 | -
NTD1: 5-Nucleotidase (dUMP) | dUMP + Water -> Deoxyuridine + hydrogenphosphate | cytoplasm | 3.1.3.5, 3.1.3.89 | ERR2221123.contigs.RAST.CDS.1590 | -
DUTPDP: DUTP Diphosphatase | dUTP + Water -> dUMP + proton + Diphosphate | cytoplasm | 3.6.1.-, 3.6.1.23, 3.6.1.9 | ERR2221123.contigs.RAST.CDS.1123 | -
NTD2: 5-Nucleotidase (UMP) | Water + UMP -> hydrogenphosphate + Uridine | cytoplasm | 3.1.3.5 | ERR2221123.contigs.RAST.CDS.1590 | -
PYNP2r: Pyrimidine-Nucleoside Phosphorylase (Uracil) | hydrogenphosphate + Uridine <-> alpha-D-Ribose 1-phosphate + uracil | cytoplasm | 2.4.2.2, 2.4.2.3 | ERR2221123.contigs.RAST.CDS.1465 or ERR2221123.contigs.RAST.CDS.1464 | -
NTD3: 5-Nucleotidase (dCMP) | dCMP + Water -> Deoxycytidine + hydrogenphosphate | cytoplasm | 3.1.3.5, 3.1.3.89 | ERR2221123.contigs.RAST.CDS.1590 | -
NTD4: 5-Nucleotidase (CMP) | CMP + Water -> Cytidine + hydrogenphosphate | cytoplasm | 3.1.3.5, 3.1.3.91 | ERR2221123.contigs.RAST.CDS.1590 | -
NTD5: 5-Nucleotidase (dTMP) | dTMP + Water -> hydrogenphosphate + Thymidine | cytoplasm | 3.1.3.35, 3.1.3.5, 3.1.3.89 | ERR2221123.contigs.RAST.CDS.1590 | -

Genes: ERR2221123.contigs.RAST.CDS.375, ERR2221123.contigs.RAST.CDS.1123, ERR2221123.contigs.RAST.CDS.1590, ERR2221123.contigs.RAST.CDS.1465, ERR2221123.contigs.RAST.CDS.1464